# External stimuli response > pathogen > pattern-triggered immunity (PTI) network > fungal elicitor response > chitin receptor protein kinase (CEBiP)

Organism: Setaria italica
Source: MapMan bin assignment (PLAZA 5.0)

Genes assigned to this bin (2):
- Seita.9G550700
- Seita.2G298100

Identifier: 26.9.1.2.2
Parent bin: External stimuli response > pathogen > pattern-triggered immunity (PTI) network > fungal elicitor response
